Gut microbiome atlas model msp_0152: Pentose phosphate pathway
Organism: [Ruminococcus] faecis (metagenomic species pangenome msp_0152)
15 reactions.
The model file names no subsystems; reactions are grouped by the subsystem or pathway that their identifiers have in BiGG, VMH, KEGG or MetaCyc, so a group may be only a fragment of its pathway.

- ATP + D-Ribose -> ADP + ribose-5-phosphate in the cytosol. ATP:D-ribose 5-phosphotransferase (EC 2.7.1.15), no gene assigned.
- ATP + ribose-5-phosphate -> AMP + PRPP in the cytosol. ATP:D-ribose-5-phosphate pyrophosphotransferase (EC 2.7.6.1), no gene assigned.
- ribose-5-phosphate <-> D-Ribulose5-phosphate in the cytosol. D-Ribose-5-phosphate ketol-isomerase (EC 5.3.1.6), no gene assigned.
- D-Ribulose5-phosphate <-> D-Xylulose5-phosphate in the cytosol. D-Ribulose-5-phosphate 3-epimerase (EC 5.1.3.1), no gene assigned.
- Formaldehyde + D-Ribulose5-phosphate -> D-arabino-6-Phospho-hex-3-ulose in the cytosol. D-arabino-3-Hexulose 6-phosphate formaldehyde-lyase (EC 4.1.2.-), no gene assigned.
- Ribose 1-phosphate <-> ribose-5-phosphate in the cytosol. D-Ribose 1,5-phosphomutase (EC 5.4.2.2, 5.4.2.7), no gene assigned.
- ATP + 2-keto-3-deoxygluconate -> ADP + 2-Keto-3-deoxy-6-phosphogluconate in the cytosol. ATP:2-dehydro-3-deoxy-D-gluconate 6-phosphotransferase (EC 2.7.1.45), no gene assigned.
- 2-Keto-3-deoxy-6-phosphogluconate <-> Pyruvate + Glyceraldehyde3-phosphate in the cytosol. 2-dehydro-3-deoxy-D-gluconate-6-phosphate (EC 4.1.2.14), no gene assigned.
- deoxyribose-5-phosphate <-> Acetaldehyde + Glyceraldehyde3-phosphate in the cytosol. 2-Deoxy-D-ribose-5-phosphate acetaldehyde-lyase (EC 4.1.2.4), no gene assigned.
- Glyceraldehyde3-phosphate + Sedoheptulose7-phosphate -> ribose-5-phosphate + D-Xylulose5-phosphate in the cytosol. Sedoheptulose-7-phosphate:D-glyceraldehyde-3-phosphate (EC 2.2.1.1), no gene assigned.
- Glyceraldehyde3-phosphate + Sedoheptulose7-phosphate <-> D-fructose-6-phosphate + D-Erythrose4-phosphate in the cytosol. Sedoheptulose-7-phosphate:D-glyceraldehyde-3-phosphate (EC 2.2.1.2), no gene assigned.
- ATP + GLCN -> ADP + 6-Phospho-D-gluconate in the cytosol. ATP:D-Gluconate 6-phosphotransferase (EC 2.7.1.12), no gene assigned.
- deoxyribose-1-phosphate <-> deoxyribose-5-phosphate in the cytosol. 2-Deoxy-D-ribose 1-phosphate 1,5-phosphomutase (EC 5.4.2.7), no gene assigned.
- ADP + deoxyribose-5-phosphate <-> ATP + Thyminose in the cytosol. Deoxyribokinase (EC 2.7.1.15), no gene assigned.
- ATP + Glycerate -> ADP + 2-Phospho-D-glycerate in the cytosol. glycerate kinase (EC 2.7.1.31), no gene assigned.